Protein ubiquitination in Labrus bergylta

Class: Protein modification. Proteins placed by automatic annotation (unreviewed entries).

Member: non-specific serine/threonine protein kinase (EC 2.7.11.1). Genes: ENSLBEG00000025267.1 (A0A3Q3GJ38)
  L-seryl-[protein] + ATP = O-phospho-L-seryl-[protein] + ADP + H(+) [RHEA:17989]
  L-threonyl-[protein] + ATP = O-phospho-L-threonyl-[protein] + ADP + H(+) [RHEA:46608]
Member: small monomeric GTPase (EC 3.6.5.2). Genes: RAB40C (A0A3Q3EPI1), ENSLBEG00000010218.1 (A0A3Q3F3E6), ENSLBEG00000005136.1 (A0A3Q3LCM4)
  GTP + H2O = GDP + phosphate + H(+) [RHEA:19669]
Member: non-specific serine/threonine protein kinase (EC 2.7.11.1). Genes: ENSLBEG00000011078.1 (A0A3Q3M0X4), ENSLBEG00000021538.1 (A0A3Q3N3N0)
  L-threonyl-[protein] + ATP = O-phospho-L-threonyl-[protein] + ADP + H(+) [RHEA:46608]
  L-seryl-[protein] + ATP = O-phospho-L-seryl-[protein] + ADP + H(+) [RHEA:17989]
Other members. Genes: ENSLBEG00000000159.1 (A0A3Q3DZG1), ENSLBEG00000000133.1 (A0A3Q3E032), ENSLBEG00000001103.1 (A0A3Q3E248), ENSLBEG00000001693.1 (A0A3Q3E591), ENSLBEG00000001759.1 (A0A3Q3E5R4), ENSLBEG00000002441.1 (A0A3Q3E792), ENSLBEG00000002582.1 (A0A3Q3E7X7), ENSLBEG00000001859.1 (A0A3Q3E8L3), ENSLBEG00000001915.1 (A0A3Q3E8R8), ENSLBEG00000002828.1 (A0A3Q3E8S5), ENSLBEG00000003875.1 (A0A3Q3ECF9), ENSLBEG00000004533.1 (A0A3Q3EFF0), ENSLBEG00000004834.1 (A0A3Q3EGJ7), ENSLBEG00000005261.1 (A0A3Q3EHD3), ENSLBEG00000005754.1 (A0A3Q3EJ26), ENSLBEG00000005976.1 (A0A3Q3EK02), ENSLBEG00000006315.1 (A0A3Q3EKY8), ENSLBEG00000006279.1 (A0A3Q3EL26), ENSLBEG00000006332.1 (A0A3Q3EL70), ENSLBEG00000006780.1 (A0A3Q3EMV0), ENSLBEG00000007015.1 (A0A3Q3ENI7), ENSLBEG00000007569.1 (A0A3Q3EQP0), ENSLBEG00000007551.1 (A0A3Q3ER19), ENSLBEG00000007754.1 (A0A3Q3ER88), ENSLBEG00000007573.1 (A0A3Q3ERA8), ENSLBEG00000006939.1 (A0A3Q3ERU1), ENSLBEG00000007850.1 (A0A3Q3ES33), ENSLBEG00000007955.1 (A0A3Q3ESC4), ENSLBEG00000007125.1 (A0A3Q3ESP6), ENSLBEG00000008219.1 (A0A3Q3ETF9), ENSLBEG00000007711.1 (A0A3Q3EUK7), ENSLBEG00000008758.1 (A0A3Q3EV95), ENSLBEG00000008869.1 (A0A3Q3EVU4), ENSLBEG00000008901.1 (A0A3Q3EVY1), ENSLBEG00000008137.1 (A0A3Q3EWA1), ENSLBEG00000009632.1 (A0A3Q3EYV5), ENSLBEG00000009721.1 (A0A3Q3EZ66), ENSLBEG00000009908.1 (A0A3Q3EZP2), ENSLBEG00000009208.1 (A0A3Q3EZZ8), RNF8 (A0A3Q3F1D2), ENSLBEG00000009745.1 (A0A3Q3F1G3), ENSLBEG00000010349.1 (A0A3Q3F1G5), ENSLBEG00000010590.1 (A0A3Q3F256), ENSLBEG00000011510.1 (A0A3Q3F572), ENSLBEG00000012164.1 (A0A3Q3F8A0), ENSLBEG00000012128.1 (A0A3Q3F9A9), ENSLBEG00000012355.1 (A0A3Q3FAJ6), ENSLBEG00000012851.1 (A0A3Q3FAM4), ENSLBEG00000013446.1 (A0A3Q3FBU8), ENSLBEG00000013502.1 (A0A3Q3FBV7), ENSLBEG00000012847.1 (A0A3Q3FC58), ENSLBEG00000013959.1 (A0A3Q3FD84), ENSLBEG00000013472.1 (A0A3Q3FE07), ENSLBEG00000013963.1 (A0A3Q3FEZ8), ENSLBEG00000014503.1 (A0A3Q3FHD9), ENSLBEG00000015305.1 (A0A3Q3FI30), ENSLBEG00000014808.1 (A0A3Q3FID5), ENSLBEG00000014889.1 (A0A3Q3FIN7), ENSLBEG00000015430.1 (A0A3Q3FIP4), ENSLBEG00000015771.1 (A0A3Q3FJK9), ENSLBEG00000015207.1 (A0A3Q3FK11), ENSLBEG00000015356.1 (A0A3Q3FKC7), ENSLBEG00000016604.1 (A0A3Q3FM87), ENSLBEG00000016876.1 (A0A3Q3FN71), ENSLBEG00000016919.1 (A0A3Q3FND0), ENSLBEG00000016478.1 (A0A3Q3FNZ3), ENSLBEG00000017138.1 (A0A3Q3FP87), ENSLBEG00000016477.1 (A0A3Q3FPQ3), ENSLBEG00000016736.1 (A0A3Q3FPY1), ENSLBEG00000016826.1 (A0A3Q3FQ22), ENSLBEG00000016856.1 (A0A3Q3FR21), ENSLBEG00000016624.1 (A0A3Q3FRR3), ENSLBEG00000016636.1 (A0A3Q3FRV9), ENSLBEG00000017421.1 (A0A3Q3FSH1), ENSLBEG00000018077.1 (A0A3Q3FSM5), ENSLBEG00000017554.1 (A0A3Q3FSM7), ENSLBEG00000018141.1 (A0A3Q3FT24), ENSLBEG00000018284.1 (A0A3Q3FTI2), ENSLBEG00000017606.1 (A0A3Q3FV23), ENSLBEG00000018956.1 (A0A3Q3FW94), ENSLBEG00000018485.1 (A0A3Q3FXR5), ENSLBEG00000018136.1 (A0A3Q3FXV1), ENSLBEG00000019658.1 (A0A3Q3FYT3), ENSLBEG00000018403.1 (A0A3Q3FZ04), ENSLBEG00000019822.1 (A0A3Q3FZ76), ENSLBEG00000020083.1 (A0A3Q3G066), ENSLBEG00000020341.1 (A0A3Q3G1J9), ENSLBEG00000020486.1 (A0A3Q3G1N6), ENSLBEG00000020523.1 (A0A3Q3G1T1), ENSLBEG00000020921.1 (A0A3Q3G381), ENSLBEG00000020720.1 (A0A3Q3G3V0), ENSLBEG00000020946.1 (A0A3Q3G4P7), ENSLBEG00000019769.1 (A0A3Q3G4S4), ENSLBEG00000021700.1 (A0A3Q3G687), ENSLBEG00000020614.1 (A0A3Q3G696), ENSLBEG00000020690.1 (A0A3Q3G6M2), ENSLBEG00000021881.1 (A0A3Q3G705), ENSLBEG00000022073.1 (A0A3Q3G893), ENSLBEG00000022337.1 (A0A3Q3G938), ENSLBEG00000022622.1 (A0A3Q3G9X8), ENSLBEG00000021911.1 (A0A3Q3GBJ3), ENSLBEG00000023029.1 (A0A3Q3GBJ4), ENSLBEG00000023006.1 (A0A3Q3GBL8), ENSLBEG00000021982.1 (A0A3Q3GBM7), ENSLBEG00000022307.1 (A0A3Q3GCX0), ENSLBEG00000022374.1 (A0A3Q3GD92), ENSLBEG00000023980.1 (A0A3Q3GET3), ENSLBEG00000022238.1 (A0A3Q3GEY5), ENSLBEG00000024161.1 (A0A3Q3GFG1), ENSLBEG00000024323.1 (A0A3Q3GG04), ENSLBEG00000024326.1 (A0A3Q3GG07), ENSLBEG00000024317.1 (A0A3Q3GGA8), ENSLBEG00000023414.1 (A0A3Q3GHI3), ENSLBEG00000024655.1 (A0A3Q3GHN7), ENSLBEG00000024711.1 (A0A3Q3GHS5), CUL3 (A0A3Q3GIA8), ENSLBEG00000023144.1 (A0A3Q3GIT0), ENSLBEG00000026147.1 (A0A3Q3GLW3), ENSLBEG00000025863.1 (A0A3Q3GM56), ENSLBEG00000026268.1 (A0A3Q3GNM9), ENSLBEG00000024771.1 (A0A3Q3GNR5), ENSLBEG00000026847.1 (A0A3Q3GP98), ENSLBEG00000025275.1 (A0A3Q3GQK8), ENSLBEG00000027409.1 (A0A3Q3GR43), ENSLBEG00000026851.1 (A0A3Q3GR66), ENSLBEG00000025044.1 (A0A3Q3GS71), ENSLBEG00000027835.1 (A0A3Q3GSJ1), ENSLBEG00000025873.1 (A0A3Q3GSX1), ENSLBEG00000027309.1 (A0A3Q3GT00), ENSLBEG00000027436.1 (A0A3Q3GTN2), ENSLBEG00000027420.1 (A0A3Q3GTP1), ENSLBEG00000028182.1 (A0A3Q3GTT9), ENSLBEG00000026616.1 (A0A3Q3GVY4), ENSLBEG00000026381.1 (A0A3Q3GX94), ENSLBEG00000026917.1 (A0A3Q3GYR6), ENSLBEG00000028698.1 (A0A3Q3GYW3), ENSLBEG00000027497.1 (A0A3Q3GZ73), ENSLBEG00000027171.1 (A0A3Q3GZJ8), ENSLBEG00000027646.1 (A0A3Q3GZQ5), ENSLBEG00000028214.1 (A0A3Q3H1C0), ENSLBEG00000000611.1 (A0A3Q3KUS9), ENSLBEG00000000827.1 (A0A3Q3KVU2), ENSLBEG00000001325.1 (A0A3Q3KY59), ENSLBEG00000003194.1 (A0A3Q3L5N7), ENSLBEG00000003451.1 (A0A3Q3L6D5), ENSLBEG00000003921.1 (A0A3Q3L7W8), ENSLBEG00000004839.1 (A0A3Q3LBF1), ENSLBEG00000005116.1 (A0A3Q3LCS1), ENSLBEG00000005219.1 (A0A3Q3LCZ4), ENSLBEG00000005639.1 (A0A3Q3LEA1), ENSLBEG00000007463.1 (A0A3Q3LLN6), ENSLBEG00000007511.1 (A0A3Q3LLU5), ENSLBEG00000008819.1 (A0A3Q3LSG6), ENSLBEG00000009292.1 (A0A3Q3LU52), ENSLBEG00000009942.1 (A0A3Q3LWW7), ENSLBEG00000010197.1 (A0A3Q3LXT1), ENSLBEG00000010221.1 (A0A3Q3LXV9), ENSLBEG00000010554.1 (A0A3Q3LYV0), ENSLBEG00000011575.1 (A0A3Q3M2J4), ENSLBEG00000012835.1 (A0A3Q3M8D6), ENSLBEG00000016172.1 (A0A3Q3ML57), ENSLBEG00000017685.1 (A0A3Q3MRB5), ENSLBEG00000019265.1 (A0A3Q3MW33), ENSLBEG00000019764.1 (A0A3Q3MXG5), ENSLBEG00000019974.1 (A0A3Q3MY67), ENSLBEG00000020479.1 (A0A3Q3MZM6), ENSLBEG00000020837.1 (A0A3Q3N0X6), ENSLBEG00000020907.1 (A0A3Q3N159), ENSLBEG00000020960.1 (A0A3Q3N1F6), ENSLBEG00000021048.1 (A0A3Q3N1N4), ENSLBEG00000021503.1 (A0A3Q3N3S6), ENSLBEG00000022453.1 (A0A3Q3N794), ENSLBEG00000023173.1 (A0A3Q3N9J8), ENSLBEG00000023440.1 (A0A3Q3NAK9), ENSLBEG00000023767.1 (A0A3Q3NBK4), ENSLBEG00000023905.1 (A0A3Q3NC15), ENSLBEG00000025350.1 (A0A3Q3NGW8), ENSLBEG00000025912.1 (A0A3Q3NJ33), ENSLBEG00000026145.1 (A0A3Q3NJG5), ENSLBEG00000027826.1 (A0A3Q3NPC0)
